A KEGG organism pathway
Organism: Gordonia alkanivorans (Prokaryotes > Bacteria > Actinomycetota > Gordonia)
Projected from a reference pathway through KEGG orthologs, so not all of it need apply to this organism.

Reaction sequence 1
1) D-Glucose 1-phosphate => dTDP-glucose. dTTP + D-Glucose 1-phosphate <=> Diphosphate + dTDP-glucose (R02328, EC 2.7.7.24). Catalysed by glucose-1-phosphate thymidylyltransferase: rfbA (C5O27_02230).
2) dTDP-glucose => dTDP-4-oxo-6-deoxy-D-glucose. dTDP-glucose <=> dTDP-4-oxo-6-deoxy-D-glucose + H2O (R06513, EC 4.2.1.46). Catalysed by dTDP-glucose 4,6-dehydratase: rfbB (C5O27_02235).
3) dTDP-4-oxo-6-deoxy-D-glucose <=> dTDP-4-dehydro-beta-L-rhamnose (R06514, EC 5.1.3.13). Catalysed by dTDP-4-dehydrorhamnose 3,5-epimerase: C5O27_02225.
4) dTDP-4-dehydro-beta-L-rhamnose => dTDP-L-rhamnose. dTDP-L-rhamnose + NADP+ <=> dTDP-4-dehydro-beta-L-rhamnose + NADPH + H+ (R02777, EC 1.1.1.133). Catalysed by dTDP-4-dehydrorhamnose reductase: rfbD (C5O27_18695).

Further reactions
  UDP-glucose => UDP-glucuronate. UDP-glucose + H2O + 2 NAD+ <=> UDP-glucuronate + 2 NADH + 2 H+ (R00286, EC 1.1.1.22). Catalysed by UDPglucose 6-dehydrogenase: C5O27_06745.
  GDP-mannose => GDP-4-dehydro-6-deoxy-D-mannose. GDP-mannose <=> GDP-4-dehydro-6-deoxy-D-mannose + H2O (R00888, EC 4.2.1.47). Catalysed by GDPmannose 4,6-dehydratase: C5O27_22290, C5O27_22295.
  D-Mannose 1-phosphate <=> GDP-mannose. GTP + D-Mannose 1-phosphate <=> Diphosphate + GDP-mannose (R00885, EC 2.7.7.13). Catalysed by mannose-1-phosphate guanylyltransferase: C5O27_18685.
  D-Glucose 1-phosphate <=> UDP-glucose. UTP + D-Glucose 1-phosphate <=> Diphosphate + UDP-glucose (R00289, EC 2.7.7.9). Catalysed by UTP--glucose-1-phosphate uridylyltransferase: C5O27_20570.
  N-Acetyl-alpha-D-glucosamine 1-phosphate => UDP-N-acetyl-alpha-D-glucosamine. UTP + N-Acetyl-alpha-D-glucosamine 1-phosphate <=> Diphosphate + UDP-N-acetyl-alpha-D-glucosamine (R00416, EC 2.7.7.23). Catalysed by bifunctional UDP-N-acetylglucosamine pyrophosphorylase / glucosamine-1-phosphate N-acetyltransferase: glmU (C5O27_20140).

Compounds on the reference map, across all species
UDP-glucose; UDP-N-acetyl-alpha-D-glucosamine; GDP-mannose; D-Glucose 1-phosphate; CMP-N-acetylneuraminate; UDP-glucuronate; D-Ribulose 5-phosphate; UDP-N-acetyl-D-galactosamine; N-Acetylneuraminate; D-Mannose 6-phosphate; GDP-L-fucose; CDP-glucose; D-Mannose 1-phosphate; N-Acetyl-D-mannosamine; dTDP-4-dehydro-beta-L-rhamnose; dTDP-glucose; Ferricytochrome b5; Ferrocytochrome b5; D-Arabinose 5-phosphate; UDP-N-acetyl-D-mannosamine; 3-Deoxy-D-manno-octulosonate; CDP-4-dehydro-6-deoxy-D-glucose; GDP-4-dehydro-6-deoxy-D-mannose; CDP-abequose; UDP-L-rhamnose; UDP-L-iduronate; GDP-6-deoxy-D-talose; GDP-6-deoxy-D-mannose; dTDP-6-deoxy-beta-L-talose; dTDP-L-rhamnose; N-Glycoloyl-neuraminate; CDP-3,6-dideoxy-D-glucose; CDP-3,6-dideoxy-D-mannose; CMP-N-glycoloylneuraminate; UDP-4-dehydro-6-deoxy-D-glucose; CMP-3-deoxy-D-manno-octulosonate; N-Acetyl-D-mannosamine 6-phosphate; dTDP-4-amino-4,6-dideoxy-D-glucose; CDP-4-dehydro-3,6-dideoxy-D-glucose; dTDP-4-amino-4,6-dideoxy-D-galactose; 3-Deoxy-D-manno-octulosonate 8-phosphate; N-Acetyl-alpha-D-glucosamine 1-phosphate; UDP-N-acetyl-2-amino-2-deoxy-D-glucuronate; UDP-2-acetamido-4-dehydro-2,6-dideoxyglucose; UDP-2-acetamido-4-amino-2,4,6-trideoxy-alpha-D-glucose; Sedoheptulose 7-phosphate; dTDP-4-acetamido-4,6-dideoxy-D-glucose; UDP-N-acetyl-D-mannosaminouronate; N-Acetylneuraminate 9-phosphate; ADP-D-glycero-beta-D-manno-heptose; ADP-L-glycero-beta-D-manno-heptose; dTDP-D-fucose; D-glycero-beta-D-manno-Heptose 7-phosphate; D-glycero-beta-D-manno-Heptose 1-phosphate; D-glycero-beta-D-manno-Heptose 1,7-bisphosphate; dTDP-4-oxo-6-deoxy-D-glucose; dTDP-3-oxo-6-deoxy-D-glucose; dTDP-3-amino-3,6-dideoxy-D-glucose; UDP-N-acetyl-D-galactosaminuronic acid; UDP-L-Ara4N; UDP-L-Ara4FN; UDP-L-Ara4O; Undecaprenyl phosphate alpha-L-Ara4FN; Undecaprenyl phosphate alpha-L-Ara4N; CDP-4-dehydro-3,6-dideoxy-D-glucose epimer; CDP-ascarylose; UDP-4-keto-rhamnose; UDP-2,3-diacetamido-2,3-dideoxy-alpha-D-glucuronate; UDP-2,3-diacetamido-2,3-dideoxy-alpha-D-mannuronate; UDP-2-acetamido-2,6-dideoxy-beta-L-arabino-hexos-4-ulose; D-glycero-alpha-D-manno-Heptose 7-phosphate; D-glycero-alpha-D-manno-Heptose 1,7-bisphosphate; D-glycero-alpha-D-manno-Heptose 1-phosphate; GDP-D-glycero-alpha-D-manno-heptose; dTDP-3-amino-3,6-dideoxy-alpha-D-galactopyranose; dTDP-3-dehydro-6-deoxy-alpha-D-galactopyranose; UDP-4-amino-4,6-dideoxy-N-acetyl-beta-L-altrosamine; UDP-2,4-bis(acetamido)-2,4,6-trideoxy-beta-L-altropyranose; 2,4-Bis(acetamido)-2,4,6-trideoxy-beta-L-altropyranose; Pseudaminic acid; CMP-pseudaminic acid; dTDP-3-acetamido-3,6-dideoxy-alpha-D-galactopyranose; UDP-N,N'-diacetylbacillosamine; UDP-2-acetamido-3-amino-2,3-dideoxy-alpha-D-glucuronate; UDP-2-acetamido-2-deoxy-alpha-D-ribo-hex-3-uluronate; dTDP-4-acetamido-4,6-dideoxy-alpha-D-galactose; N,N'-Diacetyllegionaminate; CMP-N,N'-diacetyllegionaminate; 2,4-Diacetamido-2,4,6-trideoxy-D-mannopyranose; GDP-4-dehydro-3,6-dideoxy-alpha-D-mannose; GDP-beta-L-colitose; GDP-4-amino-4,6-dideoxy-alpha-D-mannose; GDP-4-acetamido-4,6-dideoxy-alpha-D-mannose; dTDP-alpha-D-fucofuranose; UDP-2-acetamido-2,6-dideoxy-beta-L-talose; UDP-2-acetamido-2,6-dideoxy-beta-L-lyxo-4-hexulose; UDP-N-acetyl-beta-L-fucosamine; 3-Deoxy-D-glycero-D-galacto-non-2-ulopyranosonate; 3-Deoxy-D-glycero-D-galacto-non-2-ulopyranosonate 9-phosphate; CMP-3-deoxy-D-glycero-D-galacto-non-2-ulopyranosonate; UDP-2-acetamido-2-deoxy-alpha-D-galacturonamide; UDP-2,3-dideoxy-2-acetamido-3-acetamidino-alpha-D-mannuronic acid; UDP-2-acetamido-4-(D-alanylamino)-2,4,6-trideoxy-alpha-D-glucopyranose; UDP-2-acetamido-4-(D-alanylamino)-2,4,6-trideoxy-alpha-D-mannopyranose; 2-Acetamido-4-(D-alanylamino)-2,4,6-trideoxy-D-mannopyranose; 5-N-Acetyl-7-N-(D-alanyl)-legionaminic acid; CMP-5-N-acetyl-7-N-(D-alanyl)-legionaminic acid; UDP-2,4-diacetamido-2,4,6-trideoxy-beta-L-idose; UDP-2,4-diacetamido-2,4,6-trideoxy-beta-L-gulose; 2,4-Diacetamido-2,4,6-trideoxy-beta-L-gulose; 5,7-Diacetamido-3,5,7,9-tetradeoxy-L-glycero-D-galacto-non-2-ulosonic acid; CMP-5,7-diacetamido-3,5,7,9-tetradeoxy-L-glycero-D-galacto-non-2-ulosonic acid; dTDP-3-acetamido-3,6-dideoxy-alpha-D-glucose; UDP-2-acetamido-2,6-dideoxy-beta-L-mannose; UDP-2-acetamido-2,6-dideoxy-beta-L-glucose; UDP-2-acetamido-2,6-dideoxy-alpha-D-galactose; UDP-2-acetamido-2,6-dideoxy-alpha-D-glucose; UDP-2,6-dideoxy-2-acetamidino-beta-L-galactose; UDP-4-amino-4,6-dideoxy-N-acetyl-beta-L-idosamine; GDP-N-formyl-alpha-D-perosamine; UDP-2-acetamido-4-amino-2,4,6-trideoxy-D-galactose; UDP-2-acetamido-2-deoxy-L-altruronic acid; UDP-N-acetyl-alpha-D-xylosamine; UDP-yelosamine

This pathway is O-Antigen nucleotide sugar biosynthesis - Gordonia alkanivorans.
KEGG pathway gav00541
Class: Metabolism > Glycan biosynthesis and metabolism

Modules complete in this genome
  dTDP-L-Rha biosynthesis, Glc-1P => dTDP-L-Rha (M00793)

Related pathways
  Pentose phosphate pathway; Fructose and mannose metabolism; Amino sugar and nucleotide sugar metabolism
